Organism: Petunia axillaris
Source: MapMan bin assignment (PLAZA 5.0)

Genes assigned to this bin (3):
- Peaxi162Scf00080g01316
- Peaxi162Scf00129g01650
- Peaxi162Scf03028g00012

MapMan bin: Carbohydrate metabolism > nucleotide sugar biosynthesis > UDP-D-glucuronic acid biosynthesis > myo-inositol oxidation pathway (MIOP) > D-glucuronic acid kinase
Identifier: 3.13.3.2.2
Parent bin: Carbohydrate metabolism > nucleotide sugar biosynthesis > UDP-D-glucuronic acid biosynthesis > myo-inositol oxidation pathway (MIOP)
